Organism: Oryza glaberrima
Source: PlantRegMap (part 2 of 2)

Genes with the motif in their promoter, continued:
ORGLA09G0184500, EPlOGLG00000023270, ORGLA03G0053100, EPlOGLG00000019165, ORGLA11G0137700, ORGLA09G0174800, ORGLA03G0342200, EPlOGLG00000012447, EPlOGLG00000002125, EPlOGLG00000027763, EPlOGLG00000036943, ORGLA02G0120100, EPlOGLG00000003165, EPlOGLG00000040375, EPlOGLG00000034303, ORGLA09G0163900, EPlOGLG00000030713, EPlOGLG00000014196, EPlOGLG00000017868, EPlOGLG00000036659, ORGLA02G0096200, EPlOGLG00000029383, ORGLA03G0351200, ORGLA09G0015400, EPlOGLG00000015081,
EPlOGLG00000020109, ORGLA01G0386800, EPlOGLG00000024305, EPlOGLG00000030343, ORGLA05G0227000, ORGLA09G0055100, ORGLA07G0103000, EPlOGLG00000039359, EPlOGLG00000011796, ORGLA09G0059800, ORGLA01G0136400, ORGLA05G0035500, EPlOGLG00000028176, EPlOGLG00000022541, EPlOGLG00000019824, ORGLA06G0057400, EPlOGLG00000029469, ORGLA08G0044700, EPlOGLG00000016352, EPlOGLG00000023042, EPlOGLG00000032897, Ogl12g0041P16_9, ORGLA09G0177200, EPlOGLG00000010488, EPlOGLG00000006840,
EPlOGLG00000008847, ORGLA06G0076700, EPlOGLG00000005534, EPlOGLG00000040242, ORGLA08G0003800, EPlOGLG00000003875, EPlOGLG00000027914, EPlOGLG00000026318, ORGLA07G0057100, ORGLA10G0079900, EPlOGLG00000027311, ORGLA12G0157600, EPlOGLG00000005841, EPlOGLG00000035329, EPlOGLG00000022528, EPlOGLG00000007450, ORGLA01G0192200, ORGLA03G0272900, ORGLA03G0075900, EPlOGLG00000028659, EPlOGLG00000035341, ORGLA03G0033500, EPlOGLG00000033826, EPlOGLG00000005273, EPlOGLG00000031003,
EPlOGLG00000021586, ORGLA06G0182100, ORGLA12G0035800, EPlOGLG00000017626, EPlOGLG00000006295, ORGLA12G0143600, ORGLA09G0069400, EPlOGLG00000026882, EPlOGLG00000011815, EPlOGLG00000024024, EPlOGLG00000024789, EPlOGLG00000011591, EPlOGLG00000018678, EPlOGLG00000007949, EPlOGLG00000018055, EPlOGLG00000018718, ORGLA06G0300000, ORGLA06G0152200, ORGLA10G0163900, EPlOGLG00000000102, EPlOGLG00000028591, EPlOGLG00000001779, EPlOGLG00000030086, EPlOGLG00000023705, ORGLA07G0076000,
EPlOGLG00000015136, ORGLA03G0083200, ORGLA02G0159300, EPlOGLG00000032070, EPlOGLG00000036876, EPlOGLG00000032663, ORGLA04G0147500, EPlOGLG00000032674, EPlOGLG00000025514, EPlOGLG00000036439, ORGLA02G0113300, ORGLA01G0021400, ORGLA09G0157500, EPlOGLG00000035431, EPlOGLG00000028016, EPlOGLG00000010084, ORGLA03G0321000, ORGLA08G0134800, EPlOGLG00000030164, ORGLA02G0284600, ORGLA06G0019600, EPlOGLG00000033311, ORGLA03G0074400, EPlOGLG00000020080, ORGLA07G0094700,
ORGLA01G0335800, EPlOGLG00000013052, Ogl11g0039H06_22, ORGLA11G0174900, ORGLA02G0354700, EPlOGLG00000035738, ORGLA01G0041100, EPlOGLG00000009428, EPlOGLG00000026796, ORGLA03G0183900, EPlOGLG00000017415, ORGLA01G0102500, EPlOGLG00000036358, EPlOGLG00000012917, ORGLA01G0262400, EPlOGLG00000023755, ORGLA09G0119400, EPlOGLG00000010866, ORGLA06G0130800, EPlOGLG00000013692, ORGLA08G0046000, EPlOGLG00000009202, EPlOGLG00000010393, EPlOGLG00000039716, EPlOGLG00000009806,
ORGLA08G0039500, EPlOGLG00000001009, ORGLA08G0171100, ORGLA01G0160600, EPlOGLG00000029152, EPlOGLG00000034512, EPlOGLG00000027852, EPlOGLG00000019389, EPlOGLG00000032132, EPlOGLG00000039540, ORGLA04G0245800, EPlOGLG00000027659, EPlOGLG00000036671, EPlOGLG00000012907, ORGLA12G0154300, ORGLA04G0198900, EPlOGLG00000037174, ORGLA01G0001800, EPlOGLG00000037456, EPlOGLG00000029638, EPlOGLG00000020237, ORGLA01G0349600, ORGLA03G0083000, ORGLA06G0026200, EPlOGLG00000016501,
ORGLA05G0064200, EPlOGLG00000027883, ORGLA10G0076800, ORGLA08G0182000, EPlOGLG00000010741, ORGLA01G0151300, ORGLA10G0084000, ORGLA03G0171400, EPlOGLG00000027821, EPlOGLG00000026408, ORGLA10G0099000, ORGLA04G0104800, EPlOGLG00000019672, EPlOGLG00000019561, ORGLA11G0181700, EPlOGLG00000025018, ORGLA05G0167800, ORGLA06G0124000, EPlOGLG00000030882, EPlOGLG00000007633, EPlOGLG00000036456, EPlOGLG00000008169, EPlOGLG00000019266, EPlOGLG00000001319, EPlOGLG00000025395,
EPlOGLG00000007938, ORGLA02G0148500, ORGLA04G0263500, EPlOGLG00000012181, EPlOGLG00000023750, ORGLA12G0080400, ORGLA07G0165000, ORGLA07G0067200, EPlOGLG00000027785, EPlOGLG00000003277, EPlOGLG00000024567, ORGLA07G0086700, EPlOGLG00000009443, ORGLA11G0019100, EPlOGLG00000030067, EPlOGLG00000010820, EPlOGLG00000037786, ORGLA11G0009600, EPlOGLG00000019020, ORGLA02G0059900, EPlOGLG00000021508, EPlOGLG00000004125, EPlOGLG00000017263, EPlOGLG00000032913, ORGLA02G0150800,
EPlOGLG00000019598, ORGLA11G0095900, EPlOGLG00000039474, ORGLA09G0000100, EPlOGLG00000020270, ORGLA12G0138300, ORGLA07G0136300, EPlOGLG00000010622, ORGLA04G0218900, EPlOGLG00000022805, ORGLA08G0148600, EPlOGLG00000012950, ORGLA06G0093900, ORGLA09G0165200, ORGLA05G0151900, EPlOGLG00000001267, ORGLA02G0042600, EPlOGLG00000005576, EPlOGLG00000021801, ORGLA06G0168500, EPlOGLG00000011915, ORGLA07G0105500, EPlOGLG00000004812, EPlOGLG00000028802, EPlOGLG00000038683,
ORGLA10G0153000, EPlOGLG00000018247, ORGLA03G0273900, ORGLA12G0012600, EPlOGLG00000012463, ORGLA03G0093000, EPlOGLG00000016642, ORGLA04G0064700, ORGLA02G0334500, ORGLA09G0047300, ORGLA06G0132100, EPlOGLG00000035377, EPlOGLG00000039301, EPlOGLG00000005875, EPlOGLG00000030125, EPlOGLG00000018522, EPlOGLG00000014755, EPlOGLG00000021319, EPlOGLG00000002545, EPlOGLG00000010659, EPlOGLG00000019088, ORGLA01G0316200, EPlOGLG00000040078, ORGLA07G0065600, ORGLA04G0280200,
EPlOGLG00000020098, EPlOGLG00000005343, ORGLA11G0002000, ORGLA12G0051200, EPlOGLG00000006480, ORGLA04G0047200, ORGLA02G0202400, ORGLA01G0198200, EPlOGLG00000000003, EPlOGLG00000010653, EPlOGLG00000038766, ORGLA05G0210900, ORGLA05G0079400, EPlOGLG00000039910, EPlOGLG00000017304, ORGLA02G0003700, EPlOGLG00000025253, EPlOGLG00000000881, ORGLA05G0051800, ORGLA07G0132800, EPlOGLG00000032733, EPlOGLG00000038221, ORGLA07G0052800, ORGLA10G0058100, EPlOGLG00000020113,
EPlOGLG00000010458, ORGLA10G0071000, EPlOGLG00000005590, ORGLA07G0194400, EPlOGLG00000034063, ORGLA06G0189300, EPlOGLG00000004908, ORGLA08G0151600, EPlOGLG00000022915, ORGLA10G0108400, EPlOGLG00000034222, ORGLA03G0317200, EPlOGLG00000023640, EPlOGLG00000040335, EPlOGLG00000028187, EPlOGLG00000036742, ORGLA04G0094100, EPlOGLG00000010755, ORGLA12G0027900, ORGLA08G0111500, EPlOGLG00000023859, EPlOGLG00000018886, EPlOGLG00000040983, EPlOGLG00000002543, ORGLA06G0196300,
EPlOGLG00000005235, EPlOGLG00000002822, ORGLA03G0257800, ORGLA01G0392000, EPlOGLG00000035436, ORGLA03G0056900, EPlOGLG00000013728, ORGLA01G0096600, ORGLA03G0395900, ORGLA10G0078000, EPlOGLG00000002344, EPlOGLG00000040838, EPlOGLG00000016676, ORGLA02G0304300, EPlOGLG00000020266, ORGLA07G0075100, EPlOGLG00000003727, EPlOGLG00000015608, EPlOGLG00000040091, ORGLA01G0168500, EPlOGLG00000027325, EPlOGLG00000036468, EPlOGLG00000031768, EPlOGLG00000013242, ORGLA12G0116400,
ORGLA03G0143900, EPlOGLG00000028431, ORGLA11G0209400, EPlOGLG00000005149, EPlOGLG00000037585, EPlOGLG00000007785, ORGLA08G0150600, ORGLA03G0255400, ORGLA04G0146900, ORGLA06G0262600, EPlOGLG00000027350, EPlOGLG00000009918, ORGLA04G0124400, EPlOGLG00000005668, ORGLA05G0155900, EPlOGLG00000015187, ORGLA09G0131400, ORGLA01G0181800, EPlOGLG00000011651, EPlOGLG00000034679, EPlOGLG00000026106, EPlOGLG00000033172, EPlOGLG00000039560, EPlOGLG00000011408, ORGLA02G0339200,
ORGLA03G0373600, ORGLA03G0159000, EPlOGLG00000024879, EPlOGLG00000038385, ORGLA11G0054800, ORGLA07G0195800, EPlOGLG00000035529, EPlOGLG00000012954, EPlOGLG00000021421, ORGLA07G0015100, ORGLA02G0339300, ORGLA02G0150700, EPlOGLG00000036336, EPlOGLG00000024933, EPlOGLG00000020741, EPlOGLG00000040136, ORGLA10G0128600, ORGLA06G0164900, EPlOGLG00000027088, EPlOGLG00000002250, ORGLA03G0078700, EPlOGLG00000008356, ORGLA03G0281000, ORGLA10G0034800, EPlOGLG00000025797,
ORGLA01G0059200, ORGLA12G0034600, ORGLA11G0050800, ORGLA06G0288200, EPlOGLG00000027084, ORGLA12G0125000, EPlOGLG00000027614, ORGLA01G0014800, EPlOGLG00000008005, EPlOGLG00000026202, EPlOGLG00000024023, EPlOGLG00000029719, EPlOGLG00000003103, ORGLA08G0022800, EPlOGLG00000040831, ORGLA08G0179400, ORGLA03G0086000, EPlOGLG00000009989, ORGLA11G0045200, EPlOGLG00000016512, ORGLA02G0221800, ORGLA07G0085700, ORGLA06G0135300, EPlOGLG00000040307, ORGLA04G0191500,
EPlOGLG00000040529, EPlOGLG00000012193, ORGLA04G0234200, ORGLA02G0150600, ORGLA03G0121900, ORGLA04G0251800, EPlOGLG00000030057, ORGLA01G0332700, EPlOGLG00000033151, ORGLA04G0193800, ORGLA01G0360300, ORGLA07G0010100, ORGLA04G0120500, EPlOGLG00000036118, EPlOGLG00000035710, EPlOGLG00000006958, EPlOGLG00000041190, ORGLA01G0111900, ORGLA09G0044100, EPlOGLG00000003812, EPlOGLG00000034535, ORGLA12G0099900, ORGLA03G0052500, ORGLA12G0036100, ORGLA04G0246200,
ORGLA07G0234100, ORGLA09G0175400, EPlOGLG00000040264, ORGLA04G0145900, ORGLA06G0032400, ORGLA05G0089100, ORGLA06G0082400, ORGLA02G0211300, ORGLA01G0148900, ORGLA02G0295900, EPlOGLG00000034608, EPlOGLG00000007423, EPlOGLG00000021876, ORGLA01G0337100, EPlOGLG00000030382, ORGLA02G0119600, EPlOGLG00000030674, ORGLA10G0147200, ORGLA11G0067900, ORGLA08G0018700, ORGLA08G0081300, ORGLA03G0181300, EPlOGLG00000020883, ORGLA03G0185100, EPlOGLG00000002872,
ORGLA02G0270900, ORGLA02G0050100, EPlOGLG00000010645, EPlOGLG00000015067, EPlOGLG00000019397, EPlOGLG00000015568, EPlOGLG00000009980, EPlOGLG00000005574, EPlOGLG00000000113, ORGLA08G0014100, ORGLA12G0069500, EPlOGLG00000024926, ORGLA10G0123400, EPlOGLG00000012001, EPlOGLG00000027277, ORGLA06G0140800, EPlOGLG00000032961, ORGLA04G0145100, ORGLA05G0223000, EPlOGLG00000020276, EPlOGLG00000006210, ORGLA02G0227800, EPlOGLG00000008061, EPlOGLG00000009470, EPlOGLG00000001928,
EPlOGLG00000041160, ORGLA04G0249100, ORGLA06G0039600, ORGLA08G0013600, EPlOGLG00000012540, EPlOGLG00000034680, ORGLA06G0080000, EPlOGLG00000033085, EPlOGLG00000026347, EPlOGLG00000004142, EPlOGLG00000006063, ORGLA09G0078700, EPlOGLG00000036529, atpF, EPlOGLG00000015693, EPlOGLG00000026866, EPlOGLG00000016499, EPlOGLG00000039087, EPlOGLG00000003371, ORGLA01G0304400, EPlOGLG00000025215, EPlOGLG00000003140, EPlOGLG00000010897, EPlOGLG00000016711, ORGLA12G0048800,
ORGLA04G0078000, EPlOGLG00000006495, ORGLA02G0182100, ORGLA06G0148900, ORGLA02G0142100, EPlOGLG00000000079, EPlOGLG00000002501, EPlOGLG00000004682, EPlOGLG00000036124, EPlOGLG00000001191, EPlOGLG00000015147, ORGLA08G0017500, EPlOGLG00000035606, ORGLA12G0054700, EPlOGLG00000011998, ORGLA11G0182400, EPlOGLG00000012046, EPlOGLG00000040467, EPlOGLG00000028596, EPlOGLG00000000141, EPlOGLG00000013599, ORGLA08G0220500, ORGLA04G0079100, EPlOGLG00000018760, ORGLA10G0129900,
EPlOGLG00000002289, ORGLA01G0252900, ORGLA02G0257000, EPlOGLG00000026308, EPlOGLG00000017513, ORGLA05G0213000, ORGLA12G0171200, EPlOGLG00000041163, ORGLA01G0024900, EPlOGLG00000012408, ORGLA10G0136500, EPlOGLG00000038645, EPlOGLG00000033894, EPlOGLG00000002807, ORGLA02G0161100, EPlOGLG00000021400, EPlOGLG00000038506, EPlOGLG00000039693, EPlOGLG00000014644, ORGLA04G0120100, ORGLA04G0136100, EPlOGLG00000034559, ORGLA02G0072000, ORGLA01G0326700, EPlOGLG00000018629,
ORGLA01G0412200, ORGLA01G0245900, EPlOGLG00000006475, ORGLA08G0221300, ORGLA03G0027300, ORGLA08G0159400, EPlOGLG00000015510, ORGLA07G0172600, EPlOGLG00000005382, EPlOGLG00000001326, EPlOGLG00000001943, EPlOGLG00000007710, EPlOGLG00000012663, EPlOGLG00000031665, ORGLA03G0102100, ORGLA03G0130800, EPlOGLG00000026079, EPlOGLG00000024457, ORGLA06G0029000, EPlOGLG00000032347, ORGLA04G0233700, ORGLA03G0243700, ORGLA10G0008400, ORGLA04G0260700, EPlOGLG00000036068,
EPlOGLG00000000814, EPlOGLG00000025309, ORGLA04G0001000, ORGLA04G0061400, EPlOGLG00000033706, EPlOGLG00000021298, EPlOGLG00000014794, ORGLA05G0235400, ORGLA12G0113900, EPlOGLG00000007309, ORGLA02G0193200, ORGLA05G0064700, ORGLA08G0217700, EPlOGLG00000027900, ORGLA04G0006700, ORGLA04G0131800, EPlOGLG00000012378, EPlOGLG00000002544, EPlOGLG00000013355, EPlOGLG00000025909, EPlOGLG00000010984, EPlOGLG00000026872, EPlOGLG00000025301, EPlOGLG00000040992, ORGLA05G0155100,
EPlOGLG00000013265, ORGLA06G0056500, EPlOGLG00000027833, EPlOGLG00000020421, EPlOGLG00000029606, EPlOGLG00000030691, EPlOGLG00000038652, EPlOGLG00000034755, EPlOGLG00000031841, ORGLA11G0084000, EPlOGLG00000019327, ORGLA09G0147300, ORGLA07G0200800, EPlOGLG00000031488, EPlOGLG00000040319, EPlOGLG00000041134, EPlOGLG00000009628, ORGLA06G0122700, EPlOGLG00000000032, ORGLA01G0055800, ORGLA06G0145100, ORGLA04G0250200, EPlOGLG00000020327, EPlOGLG00000033650, ORGLA11G0023200,
EPlOGLG00000012556, ORGLA12G0170700, EPlOGLG00000016265, EPlOGLG00000027431, EPlOGLG00000034654, ORGLA05G0205000, EPlOGLG00000025908, ORGLA05G0010200, EPlOGLG00000036234, EPlOGLG00000034307, EPlOGLG00000006623, ORGLA07G0164700, ORGLA01G0056600, ORGLA12G0095600, ORGLA07G0027000, ORGLA05G0189100, EPlOGLG00000008100, EPlOGLG00000037098, ORGLA10G0146100, ORGLA08G0108400, ORGLA09G0170500, ORGLA12G0025600, ORGLA11G0213600, EPlOGLG00000020097, EPlOGLG00000016065,
ORGLA09G0081800, EPlOGLG00000020306, EPlOGLG00000040240, EPlOGLG00000029528, ORGLA02G0286200, EPlOGLG00000007931, EPlOGLG00000008754, ORGLA01G0029700, EPlOGLG00000032136, EPlOGLG00000026998, EPlOGLG00000009346, ORGLA10G0049700, EPlOGLG00000022280, ORGLA07G0110400, EPlOGLG00000009596, ORGLA08G0185700, EPlOGLG00000039801, EPlOGLG00000034300, EPlOGLG00000016195, RBCS, EPlOGLG00000037464, EPlOGLG00000027936, ORGLA09G0064900, ORGLA06G0180500, ORGLA01G0396300,
ORGLA05G0167900, EPlOGLG00000034888, EPlOGLG00000025643, EPlOGLG00000036478, ORGLA02G0305400, ORGLA06G0034000, EPlOGLG00000006080, EPlOGLG00000003285, ORGLA03G0293500, ORGLA12G0117600, EPlOGLG00000021264, EPlOGLG00000028592, ORGLA03G0061000, ORGLA06G0151900, ORGLA03G0139200, EPlOGLG00000033855, ORGLA02G0013200, ORGLA08G0142000, ORGLA03G0263700, EPlOGLG00000003022, ORGLA12G0128500, ORGLA12G0064800, EPlOGLG00000017895, EPlOGLG00000031066, EPlOGLG00000022246,
EPlOGLG00000008091, ORGLA10G0015000, EPlOGLG00000027633, ORGLA01G0057000, ORGLA02G0105400, ORGLA08G0193200, ORGLA01G0180500, EPlOGLG00000038749, EPlOGLG00000001247, EPlOGLG00000014549, EPlOGLG00000019508, ORGLA03G0252100, EPlOGLG00000006606, ORGLA02G0322700, EPlOGLG00000026267, ORGLA01G0283200, ORGLA05G0164200, EPlOGLG00000029845, EPlOGLG00000000792, ORGLA01G0283800, ORGLA08G0176000, ORGLA11G0079700, ORGLA12G0162900, ORGLA03G0018800, EPlOGLG00000019040,
ORGLA03G0191800, EPlOGLG00000015122, EPlOGLG00000008548, ORGLA01G0400300, ORGLA08G0119800, ORGLA12G0183300, EPlOGLG00000020312, ORGLA02G0352300, EPlOGLG00000021738, EPlOGLG00000038819, EPlOGLG00000030039, ORGLA11G0157300, ORGLA02G0310900, EPlOGLG00000014085, EPlOGLG00000013301, EPlOGLG00000009672, ORGLA11G0049700, EPlOGLG00000011608, EPlOGLG00000037940, ORGLA01G0316400, ORGLA10G0055600, ORGLA01G0333500, EPlOGLG00000008184, ORGLA01G0121600, EPlOGLG00000019930,
ORGLA08G0042000, ORGLA02G0105300, EPlOGLG00000040854, EPlOGLG00000020545, ORGLA02G0123100, EPlOGLG00000006046, ORGLA08G0192300, EPlOGLG00000011122, ORGLA09G0055300, EPlOGLG00000035340, EPlOGLG00000034693, ORGLA01G0132700, EPlOGLG00000003354, ORGLA09G0062200, ORGLA06G0129700, EPlOGLG00000020919, ORGLA02G0146400, ORGLA02G0174700, EPlOGLG00000038268, ORGLA03G0413300, EPlOGLG00000012081, EPlOGLG00000007907, EPlOGLG00000019106, EPlOGLG00000004910, EPlOGLG00000032740,
EPlOGLG00000021465, ORGLA02G0245600, EPlOGLG00000014369, EPlOGLG00000005241, EPlOGLG00000023687, ORGLA05G0033300, EPlOGLG00000026237, ORGLA03G0015400, ORGLA05G0151000, EPlOGLG00000028755, EPlOGLG00000011637, EPlOGLG00000015710, ORGLA07G0123300, ORGLA08G0233800, EPlOGLG00000012545, ORGLA05G0207900, ORGLA01G0116600, EPlOGLG00000013952, EPlOGLG00000029374, EPlOGLG00000034096, EPlOGLG00000029260, EPlOGLG00000030683, EPlOGLG00000016624, EPlOGLG00000027916, EPlOGLG00000016920,
ORGLA07G0023900, ORGLA12G0095000, ORGLA12G0150100, EPlOGLG00000004852, EPlOGLG00000017479, ORGLA01G0339800, ORGLA12G0026000, EPlOGLG00000040368, EPlOGLG00000003856, ORGLA08G0140200, EPlOGLG00000012660, ORGLA10G0115400, EPlOGLG00000000140, ORGLA01G0007700, EPlOGLG00000012855, EPlOGLG00000026659, EPlOGLG00000001343, ORGLA05G0079200, EPlOGLG00000012204, ORGLA12G0197900, EPlOGLG00000034826, ORGLA07G0095700, ORGLA04G0246300, EPlOGLG00000005504, ORGLA07G0170300,
EPlOGLG00000020404, EPlOGLG00000029378, ORGLA04G0258500, ORGLA11G0094800, ORGLA11G0220400, ORGLA03G0089200, EPlOGLG00000007529, EPlOGLG00000008907, EPlOGLG00000031095, EPlOGLG00000024918, EPlOGLG00000003719, ORGLA11G0030600, EPlOGLG00000032669, EPlOGLG00000010253, EPlOGLG00000008676, ORGLA05G0026200, EPlOGLG00000020083, EPlOGLG00000018959, EPlOGLG00000013331, EPlOGLG00000032164, EPlOGLG00000016264, ORGLA10G0052800, ORGLA12G0152000, ORGLA01G0097200, ORGLA12G0010400,
EPlOGLG00000017476, EPlOGLG00000022403, EPlOGLG00000033071, ORGLA03G0331700, ORGLA05G0007200, ORGLA02G0039300, EPlOGLG00000039227, EPlOGLG00000031614, EPlOGLG00000008228, EPlOGLG00000016446, EPlOGLG00000027867, ORGLA06G0097600, ORGLA01G0331300, EPlOGLG00000003274, EPlOGLG00000010794, EPlOGLG00000027283, EPlOGLG00000036104, EPlOGLG00000002833, EPlOGLG00000018423, EPlOGLG00000027961, ORGLA02G0279100, ORGLA07G0044200, EPlOGLG00000012104, ORGLA08G0103000, EPlOGLG00000004261,
ORGLA01G0055300, EPlOGLG00000011545, ORGLA09G0153000, EPlOGLG00000019878, EPlOGLG00000011324, EPlOGLG00000001268, ORGLA03G0029700, ORGLA11G0086000, EPlOGLG00000010990, ORGLA09G0055200, EPlOGLG00000037496, EPlOGLG00000032538, EPlOGLG00000018148, ORGLA01G0209600, EPlOGLG00000033819, EPlOGLG00000015432, EPlOGLG00000034694, EPlOGLG00000022465, ORGLA10G0119200, ORGLA05G0133200, EPlOGLG00000034205, EPlOGLG00000019510, EPlOGLG00000005764, EPlOGLG00000027250, ORGLA09G0179300,
EPlOGLG00000019157, EPlOGLG00000037308, EPlOGLG00000022756, ORGLA08G0156800, ORGLA09G0139900, EPlOGLG00000021168, EPlOGLG00000020616, EPlOGLG00000034685, EPlOGLG00000017807, EPlOGLG00000033538, ORGLA05G0242300, EPlOGLG00000029816, ORGLA04G0081600, EPlOGLG00000039016, ORGLA01G0330600, EPlOGLG00000010822, ORGLA04G0096100, EPlOGLG00000025777, ORGLA12G0060700, ORGLA04G0129100, ORGLA06G0180400, EPlOGLG00000016525, EPlOGLG00000029351, EPlOGLG00000005738, EPlOGLG00000006322,
EPlOGLG00000023192, EPlOGLG00000037178, EPlOGLG00000010727, ORGLA10G0118000, EPlOGLG00000012237, EPlOGLG00000029983, EPlOGLG00000018949, EPlOGLG00000006311, ORGLA12G0077100, EPlOGLG00000005394, ORGLA07G0194800, ORGLA09G0112700, ORGLA02G0312600, EPlOGLG00000036331, EPlOGLG00000005788, EPlOGLG00000031182, EPlOGLG00000004632, EPlOGLG00000000076, ORGLA10G0119400, EPlOGLG00000009456, EPlOGLG00000008098, EPlOGLG00000016018, ORGLA03G0334400, ORGLA03G0317900, ORGLA08G0075100,
EPlOGLG00000006331, ORGLA06G0038900, EPlOGLG00000031245, ORGLA10G0127800, EPlOGLG00000017257, EPlOGLG00000004035, ORGLA07G0008800, ORGLA08G0112000, ORGLA02G0121400, ORGLA03G0002700, EPlOGLG00000023016, ORGLA06G0268500, EPlOGLG00000012407, ORGLA08G0120300, ORGLA02G0012400, EPlOGLG00000038336, ORGLA07G0144800, EPlOGLG00000016175, ORGLA07G0209800, EPlOGLG00000002564, EPlOGLG00000031544, EPlOGLG00000025299, EPlOGLG00000026721, ORGLA12G0042800, ORGLA08G0002700,
ORGLA03G0363000, EPlOGLG00000024249, EPlOGLG00000010848, EPlOGLG00000029604, ORGLA02G0133000, EPlOGLG00000000831, ORGLA04G0249800, ORGLA11G0103900, ORGLA04G0121200, EPlOGLG00000015534, EPlOGLG00000025318, ORGLA11G0141800, ORGLA11G0126100, ORGLA06G0096400, EPlOGLG00000030664, ORGLA01G0076500, ORGLA02G0299200, EPlOGLG00000005973, EPlOGLG00000037079, EPlOGLG00000010205, EPlOGLG00000011819, EPlOGLG00000002849, EPlOGLG00000027926, ORGLA07G0059200, EPlOGLG00000000159,
ORGLA08G0184500, EPlOGLG00000027814, ORGLA02G0110900, EPlOGLG00000008947, EPlOGLG00000020650, ORGLA11G0168000, ORGLA08G0025600, ORGLA03G0381600, ORGLA08G0101100, ORGLA10G0022000, EPlOGLG00000004217, EPlOGLG00000033322, EPlOGLG00000033160, ORGLA11G0022300, EPlOGLG00000034122, ORGLA03G0346800, ORGLA06G0133900, ORGLA01G0114100, EPlOGLG00000039972, EPlOGLG00000023148, EPlOGLG00000015569, EPlOGLG00000038008, EPlOGLG00000023249, ORGLA01G0074600, EPlOGLG00000001405,
EPlOGLG00000016941, EPlOGLG00000036667, ORGLA04G0222700, EPlOGLG00000015808, EPlOGLG00000014325, ORGLA10G0164000, ORGLA06G0262700, ORGLA11G0164300, EPlOGLG00000030090, ORGLA02G0203600, ORGLA03G0074800, EPlOGLG00000001186, ORGLA10G0030800, EPlOGLG00000006425, EPlOGLG00000036141, EPlOGLG00000013138, ORGLA12G0172000, EPlOGLG00000038646, EPlOGLG00000031897, EPlOGLG00000026507, ORGLA07G0127900, ORGLA11G0125800, EPlOGLG00000012519, ORGLA08G0005500, EPlOGLG00000021443,
ORGLA12G0073200, EPlOGLG00000028017, EPlOGLG00000028466, EPlOGLG00000013822, ORGLA12G0087300, rpl22, ORGLA06G0166500, EPlOGLG00000017977, ORGLA07G0120700, EPlOGLG00000015176, EPlOGLG00000021996, EPlOGLG00000027631, ORGLA07G0156600, EPlOGLG00000023117, ORGLA09G0128900, ORGLA11G0133200, ORGLA09G0073200, ORGLA11G0203400, EPlOGLG00000013031, ORGLA09G0113100, EPlOGLG00000029348, ORGLA04G0003800, EPlOGLG00000035297, EPlOGLG00000032398, EPlOGLG00000001260,
EPlOGLG00000026297, EPlOGLG00000031705, EPlOGLG00000021988, ORGLA03G0273300, ORGLA10G0019100, ORGLA08G0118000, ORGLA01G0339700, ORGLA01G0067000, ORGLA02G0032400, EPlOGLG00000028640, ORGLA09G0119900, EPlOGLG00000036241, EPlOGLG00000021984, EPlOGLG00000010223, EPlOGLG00000024168, ORGLA12G0177500, ORGLA12G0114400, EPlOGLG00000020427, EPlOGLG00000016921, EPlOGLG00000033422, EPlOGLG00000014542, EPlOGLG00000004199, ORGLA06G0220100, EPlOGLG00000017159, EPlOGLG00000030696,
EPlOGLG00000012251, ORGLA02G0093000, ORGLA06G0179500, EPlOGLG00000030602, ORGLA07G0239700, EPlOGLG00000037146, EPlOGLG00000007827, EPlOGLG00000017214, ORGLA04G0140400, ORGLA03G0203000, EPlOGLG00000019168, EPlOGLG00000039220, EPlOGLG00000020840, EPlOGLG00000039593, ORGLA03G0082400, ORGLA07G0125600, EPlOGLG00000026107, ORGLA03G0288300, ORGLA11G0002100, ORGLA05G0204600, EPlOGLG00000017409, ORGLA07G0166600, EPlOGLG00000017071, ORGLA11G0162900, EPlOGLG00000030607,
EPlOGLG00000017842, ORGLA05G0035000, ORGLA12G0067300, ORGLA01G0069300, EPlOGLG00000018085, ORGLA06G0231300, ORGLA09G0161500, EPlOGLG00000028910, ORGLA06G0283300, ORGLA07G0170400, ORGLA06G0249600, ORGLA11G0014400, EPlOGLG00000030954, ORGLA11G0184300, EPlOGLG00000030021, EPlOGLG00000007483, ORGLA01G0346500, EPlOGLG00000016770, ORGLA02G0091000, EPlOGLG00000015613, EPlOGLG00000039288, EPlOGLG00000033244, ORGLA05G0229000, ORGLA12G0122400, EPlOGLG00000030666,
ORGLA11G0131700, ORGLA03G0097700, ORGLA10G0139800, EPlOGLG00000019462, ORGLA02G0160600, ORGLA02G0049500, EPlOGLG00000015894, EPlOGLG00000027355, ORGLA09G0024100, ORGLA10G0056200, ORGLA07G0023700, EPlOGLG00000035336, ORGLA11G0145100, EPlOGLG00000003774, EPlOGLG00000008462, ORGLA06G0124300, ORGLA11G0017500, EPlOGLG00000039804, ORGLA01G0095300, EPlOGLG00000025928, ORGLA12G0076400, EPlOGLG00000000073, EPlOGLG00000020656, ORGLA09G0101300, ORGLA02G0232500,
EPlOGLG00000027236, ORGLA03G0170400, EPlOGLG00000010170, EPlOGLG00000005041, EPlOGLG00000012226, ORGLA06G0204900, ORGLA02G0119300

Regulon: ORGLA01G0061900 targets
